N-acetylneuraminate degradation in Sporolactobacillus shoreae

Class: Amino-sugar metabolism. Proteins placed by automatic annotation (unreviewed entries).

Sub-pathway: D-fructose 6-phosphate from N-acetylneuraminate
Step 5 of 5: glucosamine-6-phosphate deaminase (EC 3.5.99.6). Genes: nagB (E4665_02040, A0A4Z0GST6)
  alpha-D-glucosamine 6-phosphate + H2O = beta-D-fructose 6-phosphate + NH4(+) [RHEA:12172]
